L-arginine biosynthesis in Ictalurus punctatus

Class: Amino-acid biosynthesis. Proteins placed by automatic annotation (unreviewed entries).

Sub-pathway: L-arginine from L-ornithine and carbamoyl phosphate
Step 2 of 3: argininosuccinate synthase (EC 6.3.4.5). Genes: ass1 (W5UTL3)
  L-citrulline + L-aspartate + ATP = 2-(N(omega)-L-arginino)succinate + AMP + diphosphate + H(+) [RHEA:10932]

Not placed at a step:
Other members. Genes: ass1 (A0A2D0QCT5)
